# protein > synthesis > ribosomal protein > unknown > large subunit > L5;protein > synthesis > ribosomal protein > eukaryotic > 60S subunit > L16;protein > synthesis > ribosomal protein > eukaryotic > 60S subunit > L11

Organism: Chlamydomonas reinhardtii
Source: MapMan bin assignment (MapMan 3, JGI v5.5)

Genes assigned to this bin (1):
- CHLRE_01g027000v5 (ribosomal protein L11)

Parent bin: protein > synthesis > ribosomal protein > unknown > large subunit > L5;protein > synthesis > ribosomal protein > eukaryotic > 60S subunit > L16;protein > synthesis > ribosomal protein > eukaryotic > 60S subunit
